Glycerophospholipid metabolism in Bradyrhizobium japonicum USDA 110 (part 1 of 2)
Subsystem of AGORA2 Bradyrhizobium japonicum USDA 110, a genome-scale metabolic model of Bradyrhizobium japonicum USDA 110, version 2.01. It holds 163 reactions and 21 genes.

reaction | equation | compartment | EC | gene rule | PMID
AIHPDCOATA: 14-methyl-hexa-decanoyl-ACP[acyl-carrier-protein] transferase | 14-methyl-hexa-decanoyl-ACP + CoA <-> acyl carrier protein + fa12coa,Anteiso-C17:0 CoA Anteisoheptadecanoyl-CoA | cytosol | 2.3.1.180 | fabD [AAV28_RS16920] or AAV28_RS03220 or AAV28_RS39805 | -
2MBCOATA: 2-methylbutanoyl-CoA[acyl-carrier-protein] transferase | 2-methylbutanoyl-CoA(4-) + acyl carrier protein <-> 2-methylbutanoyl-ACP,2-methylbutyryl-ACP + CoA | cytosol | 2.3.1.180 | fabD [AAV28_RS16920] or AAV28_RS03220 or AAV28_RS39805 | -
AIPDCOATA: 12-methyl-tetra-decanoyl-ACP[acyl-carrier-protein] transferase | 12-methyl-tetra-decanoyl-ACP + CoA <-> acyl carrier protein + fa4coa,Anteiso-C15:0 CoA Anteisopentadecanoyl-CoA | cytosol | 2.3.1.180 | AAV28_RS39805 or fabD [AAV28_RS16920] or AAV28_RS03220 | -
IBCOATA: 2-methylpropionyl-CoA[acyl-carrier-protein] transferase | acyl carrier protein + isobutyryl-CoA(4-) <-> 2-methylpropionyl-ACP,isobutyryl-ACP + CoA | cytosol | 2.3.1.180 | AAV28_RS03220 or fabD [AAV28_RS16920] or AAV28_RS39805 | -
IHDCOATA: 14-methyl-pentadecanoyl-ACP[acyl-carrier-protein] transferase | 14-methyl-pentadecanoyl-ACP + CoA <-> acyl carrier protein + fa6coa,Iso-C16:0 CoA Isohexadecanoyl-CoA | cytosol | 2.3.1.180 | fabD [AAV28_RS16920] or AAV28_RS03220 or AAV28_RS39805 | -
IHPDCOATA: 15-methyl-hexa-decanoyl-ACP[acyl-carrier-protein] transferase | 15-methyl-hexa-decanoyl-ACP + CoA <-> acyl carrier protein + fa11coa, Iso-C17:0 CoA Isoheptadecanoyl-CoA | cytosol | 2.3.1.180 | AAV28_RS39805 or AAV28_RS03220 or fabD [AAV28_RS16920] | -
IPDCOATA: 13-methyl-tetra-decanoyl-ACP[acyl-carrier-protein] transferase | 13-methyl-tetra-decanoyl-ACP + CoA <-> acyl carrier protein + fa3coa,Iso-C15:0 CoA Isopentadecanoyl-CoA | cytosol | 2.3.1.180 | fabD [AAV28_RS16920] or AAV28_RS03220 or AAV28_RS39805 | -
ITDCOATA: 12-methyl-tridecanoyl-ACP[acyl-carrier-protein] transferase | 12-methyl-tridecanoyl-ACP + CoA <-> acyl carrier protein + fa1coa,Iso-C14:0 CoA Isotetradecanoyl-CoA | cytosol | 2.3.1.180 | AAV28_RS39805 or AAV28_RS03220 or fabD [AAV28_RS16920] | -
IVCOATA: 3-methylbutanoyl-CoA[acyl-carrier-protein] transferase | acyl carrier protein + Isovaleryl-CoA <-> 3-methylbutanoyl-ACP,isovaleryl-ACP + CoA | cytosol | 2.3.1.180 | AAV28_RS39805 or AAV28_RS03220 or fabD [AAV28_RS16920] | -
PMTCOATA: hexadecanoyl-ACP[acyl-carrier-protein] transferase | CoA + Palmitoyl-ACP (n-C16:0ACP) <-> acyl carrier protein + Palmitoyl-CoA (n-C16:0CoA) | cytosol | 2.3.1.180 | AAV28_RS39805 or fabD [AAV28_RS16920] or AAV28_RS03220 | -
STCOATA: stearyl-ACP[acyl-carrier-protein] transferase | CoA + Octadecanoyl-ACP (n-C18:0ACP) <-> acyl carrier protein + Stearoyl-CoA (n-C18:0CoA) | cytosol | 2.3.1.180 | AAV28_RS03220 or fabD [AAV28_RS16920] or AAV28_RS39805 | -
TDCOATA: tetradecanoyl-ACP[acyl-carrier-protein] transferase | CoA + Myristoyl-ACP (n-C14:0ACP) <-> acyl carrier protein + Tetradecanoyl-CoA (n-C14:0CoA) | cytosol | 2.3.1.180 | AAV28_RS39805 or fabD [AAV28_RS16920] or AAV28_RS03220 | -
G3PATI14: isotetradecanoyl-glycerol-3-phosphate O-acyltransferase | Glycerol 3-phosphate + H+ + fa1coa,Iso-C14:0 CoA Isotetradecanoyl-CoA -> 1-isotetradecanoyl-sn-glycerol 3-phosphate (12-methyl-tridecanoyl, iso-C14) + CoA | cytosol | 2.3.1.15 | plsX [AAV28_RS21890] and plsY [AAV28_RS22295] | -
G3PATI15: isopentadecanoyl-glycerol-3-phosphate O-acyltransferase | Glycerol 3-phosphate + H+ + fa3coa,Iso-C15:0 CoA Isopentadecanoyl-CoA -> 1-isopentadecanoyl-sn-glycerol 3-phosphate (13-methyl-tetradecanoyl, iso-C15) + CoA | cytosol | 2.3.1.15 | plsY [AAV28_RS22295] and plsX [AAV28_RS21890] | -
ACOAAGPATI17: isoheptadecanoyl-1-acylglycerol-3-phosphate O-acyltransferase | 1-isoheptadecanoyl-sn-glycerol 3-phosphate (15-methyl-hexadecanoyl, iso-C17) + fa11coa, Iso-C17:0 CoA Isoheptadecanoyl-CoA -> CoA + 1,2-diisoheptadecanoyl-sn-glycerol 3-phosphate (15-methyl-hexadecanoyl, iso-C17) | cytosol | 2.3.1.51 | - | -
DASYNI17: isoheptadecanoyl-phosphatidate cytidylyltransferase | CTP + H+ + 1,2-diisoheptadecanoyl-sn-glycerol 3-phosphate (15-methyl-hexadecanoyl, iso-C17) -> CDP-1,2-diisoheptadecanoylglycerol (15-methyl-hexadecanoyl, iso-C17) + Diphosphate | cytosol | 2.7.7.41 | AAV28_RS21020 | -
PGSAI17: isoheptadecanoyl-CDPdiacylglycerolsn-glycerol-3-phosphate 3-phosphatidyltransferase | CDP-1,2-diisoheptadecanoylglycerol (15-methyl-hexadecanoyl, iso-C17) + Glycerol 3-phosphate -> CMP + H+ + Phosphatidylglycerophosphate (15-methyl-hexadecanoyl, iso-C17) | cytosol | 2.7.8.5 | AAV28_RS17140 or pgsA [AAV28_RS34410] | -
PGPPI17: isoheptadecanoyl-Phosphatidylglycerophosphate phosphohydrolase | H2O + Phosphatidylglycerophosphate (15-methyl-hexadecanoyl, iso-C17) -> Phosphatidylglycerol (15-methyl-hexadecanoyl, iso-C17) + phosphate | cytosol | 3.1.3.27 | AAV28_RS18815 | -
CLPNSI17: isoheptadecanoyl-cardiolipin synthase | 2 Phosphatidylglycerol (15-methyl-hexadecanoyl, iso-C17) <-> cardiolipin (15-methyl-hexadecanoyl, iso-C17) + Glycerol | cytosol | 2.7.8.- | - | -
CLPNS180: stearoyl-cardiolipin synthase | 2 Phosphatidylglycerol (dioctadecanoyl, n-C18:0) <-> cardiolipin (tetraoctadecanoyl, n-C18:0) + Glycerol | cytosol | 2.7.8.- | - | -
CLPNSAI17: anteisoheptadecanoyl-cardiolipin synthase | 2 Phosphatidylglycerol (14-methyl-hexadecanoyl, anteiso-C17) <-> cardiolipin (14-methyl-hexadecanoyl, anteiso-C17) + Glycerol | cytosol | 2.7.8.- | - | -
GLYK: Glycerol Kinase | ATP + Glycerol -> ADP + Glycerol 3-phosphate + H+ | cytosol | 2.7.1.30 | glpK [AAV28_RS03975] | -
G3PAT120: glycerol-3-phosphate acyltransferase (C12:0) | Dodecanoyl-ACP (n-C12:0ACP) + Glycerol 3-phosphate -> 1-acyl-sn-glycerol 3-phosphate(2-) + acyl carrier protein | cytosol | 2.3.1.15 | plsY [AAV28_RS22295] and plsX [AAV28_RS21890] | -
LPLIPAL1A120: Lysophospholipase L1 (2-acylglycerophosphotidate, n-C12:0) | 1-acyl-sn-glycerol 3-phosphate(2-) + H2O -> laurate + Glycerol 3-phosphate + H+ | cytosol | 3.1.1.5 | AAV28_RS34580 | -
G3PAT140: glycerol-3-phosphate acyltransferase (C14:0) | Glycerol 3-phosphate + Myristoyl-ACP (n-C14:0ACP) -> 1-tetradecanoyl-sn-glycerol 3-phosphate + acyl carrier protein | cytosol | 2.3.1.15 | plsY [AAV28_RS22295] and plsX [AAV28_RS21890] | -
LPLIPAL1A140: Lysophospholipase L1 (2-acylglycerophosphotidate, n-C14:0) | 1-tetradecanoyl-sn-glycerol 3-phosphate + H2O -> Glycerol 3-phosphate + H+ + tetradecanoate (n-C14:0) | cytosol | 3.1.1.5 | AAV28_RS34580 | -
G3PAT141: glycerol-3-phosphate acyltransferase (C14:1) | Glycerol 3-phosphate + cis-tetradec-7-enoyl-[acyl-carrier protein] (n-C14:1) -> 1-tetradec-7-enoyl-sn-glycerol 3-phosphate + acyl carrier protein | cytosol | 2.3.1.15 | plsY [AAV28_RS22295] and plsX [AAV28_RS21890] | -
LPLIPAL1A141: Lysophospholipase L1 (2-acylglycerophosphotidate, n-C14:1) | 1-tetradec-7-enoyl-sn-glycerol 3-phosphate + H2O -> Glycerol 3-phosphate + H+ + tetradecenoate (n-C14:1) | cytosol | 3.1.1.5 | AAV28_RS34580 | -
G3PAT160: glycerol-3-phosphate acyltransferase (C16:0) | Glycerol 3-phosphate + Palmitoyl-ACP (n-C16:0ACP) -> 1-hexadecanoyl-sn-glycerol 3-phosphate + acyl carrier protein | cytosol | 2.3.1.15 | plsY [AAV28_RS22295] and plsX [AAV28_RS21890] | -
LPLIPAL1A160: Lysophospholipase L1 (2-acylglycerophosphotidate, n-C16:0) | 1-hexadecanoyl-sn-glycerol 3-phosphate + H2O -> Glycerol 3-phosphate + H+ + Hexadecanoate (n-C16:0) | cytosol | 3.1.1.5 | AAV28_RS34580 | -
G3PAT161: glycerol-3-phosphate acyltransferase (C16:1) | Glycerol 3-phosphate + cis-hexadec-9-enoyl-[acyl-carrier protein] (n-C16:1) -> 1-hexadec-9-enoyl-sn-glycerol 3-phosphate + acyl carrier protein | cytosol | 2.3.1.15 | plsY [AAV28_RS22295] and plsX [AAV28_RS21890] | -
LPLIPAL1A161: Lysophospholipase L1 (2-acylglycerophosphotidate, n-C16:1) | 1-hexadec-9-enoyl-sn-glycerol 3-phosphate + H2O -> Glycerol 3-phosphate + H+ + Hexadecenoate (n-C16:1) | cytosol | 3.1.1.5 | AAV28_RS34580 | -
G3PAT180: glycerol-3-phosphate acyltransferase (C18:0) | Glycerol 3-phosphate + Octadecanoyl-ACP (n-C18:0ACP) -> 1-octadecanoyl-sn-glycerol 3-phosphate + acyl carrier protein | cytosol | 2.3.1.15 | plsY [AAV28_RS22295] and plsX [AAV28_RS21890] | -
AGPAT180: 1-octadecanoyl-sn-glycerol 3-phosphate O-acyltransferase (n-C18:0) | 1-octadecanoyl-sn-glycerol 3-phosphate + Octadecanoyl-ACP (n-C18:0ACP) -> acyl carrier protein + 1,2-dioctadecanoyl-sn-glycerol 3-phosphate | cytosol | 2.3.1.51 | - | -
DASYN180: CDP-diacylglycerol synthetase (n-C18:0) | CTP + H+ + 1,2-dioctadecanoyl-sn-glycerol 3-phosphate -> CDP-1,2-dioctadecanoylglycerol + Diphosphate | cytosol | 2.7.7.41 | AAV28_RS21020 | -
PGSA180: Phosphatidylglycerol synthase (n-C18:0) | CDP-1,2-dioctadecanoylglycerol + Glycerol 3-phosphate -> CMP + H+ + Phosphatidylglycerophosphate (dioctadecanoyl, n-C18:0) | cytosol | 2.7.8.5 | pgsA [AAV28_RS34410] or AAV28_RS17140 | -
PGPP180: phosphatidylglycerol phosphate phosphatase (n-C18:0) | H2O + Phosphatidylglycerophosphate (dioctadecanoyl, n-C18:0) -> Phosphatidylglycerol (dioctadecanoyl, n-C18:0) + phosphate | cytosol | 3.1.3.27 | AAV28_RS18815 | -
PSSA180: Phosphatidylserine syntase (n-C18:0) | CDP-1,2-dioctadecanoylglycerol + L-serine -> CMP + H+ + phosphatidylserine (dioctadecanoyl, n-C18:0) | cytosol | 2.7.8.8 | AAV28_RS15455 | -
PSD180: Phosphatidylserine decarboxylase (n-C18:0) | H+ + phosphatidylserine (dioctadecanoyl, n-C18:0) -> CO2 + phosphatidylethanolamine (dioctadecanoyl, n-C18:0) | cytosol | 4.1.1.65 | AAV28_RS15450 | -
LPLIPAL1A180: Lysophospholipase L1 (2-acylglycerophosphotidate, n-C18:0) | 1-octadecanoyl-sn-glycerol 3-phosphate + H2O -> Glycerol 3-phosphate + H+ + octadecanoate (n-C18:0) | cytosol | 3.1.1.5 | AAV28_RS34580 | -
G3PAT181: glycerol-3-phosphate acyltransferase (C18:1) | Glycerol 3-phosphate + cis-octadec-11-enoyl-[acyl-carrier protein] (n-C18:1) -> 1-octadec-11-enoyl-sn-glycerol 3-phosphate + acyl carrier protein | cytosol | 2.3.1.15 | plsY [AAV28_RS22295] and plsX [AAV28_RS21890] | -
LPLIPAL1A181: Lysophospholipase L1 (2-acylglycerophosphotidate, n-C18:1) | 1-octadec-11-enoyl-sn-glycerol 3-phosphate + H2O -> Glycerol 3-phosphate + H+ + octadecenoate (n-C18:1) | cytosol | 3.1.1.5 | AAV28_RS34580 | -
G3PATAI15: anteisopentadecanoyl-glycerol-3-phosphate O-acyltransferase | fa4coa,Anteiso-C15:0 CoA Anteisopentadecanoyl-CoA + Glycerol 3-phosphate + H+ -> 1-anteisopentadecanoyl-sn-glycerol 3-phosphate (12-methyl-tetradecanoyl, anteiso-C15) + CoA | cytosol | 2.3.1.15 | plsX [AAV28_RS21890] and plsY [AAV28_RS22295] | -
G3PATAI17: anteisoheptadecanoyl-glycerol-3-phosphate O-acyltransferase | fa12coa,Anteiso-C17:0 CoA Anteisoheptadecanoyl-CoA + Glycerol 3-phosphate -> 1-anteisoheptadecanoyl-sn-glycerol 3-phosphate (14-methyl-hexadecanoyl, anteiso-C17) + CoA | cytosol | 2.3.1.15 | plsY [AAV28_RS22295] and plsX [AAV28_RS21890] | -
ACOAAGPATAI17: anteisoheptadecanoyl-1-acylglycerol-3-phosphate O-acyltransferase | 1-anteisoheptadecanoyl-sn-glycerol 3-phosphate (14-methyl-hexadecanoyl, anteiso-C17) + fa12coa,Anteiso-C17:0 CoA Anteisoheptadecanoyl-CoA -> CoA + 1,2-dianteisoheptadecanoyl-sn-glycerol 3-phosphate (14-methyl-hexadecanoyl, anteiso-C17) | cytosol | 2.3.1.51 | - | -
DASYNAI17: anteisoheptadecanoyl-phosphatidate cytidylyltransferase | CTP + H+ + 1,2-dianteisoheptadecanoyl-sn-glycerol 3-phosphate (14-methyl-hexadecanoyl, anteiso-C17) -> CDP-1,2-dianteisoheptadecanoylglycerol (14-methyl-hexadecanoyl, anteiso-C17) + Diphosphate | cytosol | 2.7.7.41 | AAV28_RS21020 | -
PGSAAI17: anteisoheptadecanoyl-CDPdiacylglycerolsn-glycerol-3-phosphate 3-phosphatidyltransferase | CDP-1,2-dianteisoheptadecanoylglycerol (14-methyl-hexadecanoyl, anteiso-C17) + Glycerol 3-phosphate -> CMP + H+ + Phosphatidylglycerophosphate (14-methyl-hexadecanoyl, anteiso-C17) | cytosol | 2.7.8.5 | pgsA [AAV28_RS34410] or AAV28_RS17140 | -
PGPPAI17: anteisoheptadecanoyl-Phosphatidylglycerophosphate phosphohydrolase | H2O + Phosphatidylglycerophosphate (14-methyl-hexadecanoyl, anteiso-C17) -> Phosphatidylglycerol (14-methyl-hexadecanoyl, anteiso-C17) + phosphate | cytosol | 3.1.3.27 | AAV28_RS18815 | -
PSSAAI17: anteisoheptadecanoyl-CDPdiacylglycerol-serine O-phosphatidyltransferase | CDP-1,2-dianteisoheptadecanoylglycerol (14-methyl-hexadecanoyl, anteiso-C17) + L-serine -> CMP + H+ + Phosphatidylserine (14-methyl-hexadecanoyl, anteiso-C17) | cytosol | 2.7.8.8 | AAV28_RS15455 | -
PSDAI17: anteisoheptadecanoyl-phosphatidylserine decarboxylase | H+ + Phosphatidylserine (14-methyl-hexadecanoyl, anteiso-C17) -> CO2 + Phosphatidylethanolamine (14-methyl-hexadecanoyl, anteiso-C17) | cytosol | 4.1.1.65 | AAV28_RS15450 | -
G3PATI16: isohexadecanoyl-glycerol-3-phosphate O-acyltransferase | Glycerol 3-phosphate + H+ + fa6coa,Iso-C16:0 CoA Isohexadecanoyl-CoA -> 1-isohexadecanoyl-sn-glycerol 3-phosphate (14-methyl-pentadecanoyl, iso-C16) + CoA | cytosol | 2.3.1.15 | plsY [AAV28_RS22295] and plsX [AAV28_RS21890] | -
G3PATI17: isoheptadecanoyl-glycerol-3-phosphate O-acyltransferase | Glycerol 3-phosphate + fa11coa, Iso-C17:0 CoA Isoheptadecanoyl-CoA -> 1-isoheptadecanoyl-sn-glycerol 3-phosphate (15-methyl-hexadecanoyl, iso-C17) + CoA | cytosol | 2.3.1.15 | plsX [AAV28_RS21890] and plsY [AAV28_RS22295] | -
G3PD1: Glycerol-3-Phosphate Dehydrogenase (NAD) | Glycerol 3-phosphate + NAD+ <-> Dihydroxyacetone phosphate + H+ + NADH | cytosol | 1.1.1.94 | AAV28_RS41360 | -
ALKP: Alkaline Phosphatase | Dihydroxyacetone phosphate + H2O -> glycerone + phosphate | cytosol | 3.1.3.1 | AAV28_RS36005 or AAV28_RS12055 | -
G3PD2: glycerol-3-phosphate dehydrogenase (NADP) | Glycerol 3-phosphate + NADP+ -> Dihydroxyacetone phosphate + H+ + NADPH | cytosol | 1.1.1.94 | AAV28_RS41360 | -
G3PD5: glycerol-3-phosphate dehydrogenase (ubiquinone-8) | Glycerol 3-phosphate + Ubiquinone-8 -> Dihydroxyacetone phosphate + Ubiquinol-8 | cytosol | 1.1.99.5 | glpD [AAV28_RS08600] | -
G3PD6: glycerol-3-phosphate dehydrogenase (menaquinone-8) | Glycerol 3-phosphate + Menaquinone 8 -> Dihydroxyacetone phosphate + Menaquinol 8 | cytosol | 1.1.99.5 | glpD [AAV28_RS08600] | -
G3PD7: glycerol-3-phosphate dehydrogenase (demethylmenaquinone-8) | 2-Demethylmenaquinone 8 + Glycerol 3-phosphate -> 2-Demethylmenaquinol 8 + Dihydroxyacetone phosphate | cytosol | 1.1.99.5 | glpD [AAV28_RS08600] | -
G3PD8i: glycerol 3 phosphate dehydrogenase FAD irreversible | FAD + Glycerol 3-phosphate -> Dihydroxyacetone phosphate + FADH2 | cytosol | - | glpD [AAV28_RS08600] | -
PGSA120: Phosphatidylglycerol synthase (n-C12:0) | CDP-1,2-didodecanoylglycerol + Glycerol 3-phosphate -> CMP + H+ + Phosphatidylglycerophosphate (didodecanoyl, n-C12:0) | cytosol | 2.7.8.5 | AAV28_RS17140 or pgsA [AAV28_RS34410] | -
PGPP120: phosphatidylglycerol phosphate phosphatase (n-C14:0) | H2O + Phosphatidylglycerophosphate (didodecanoyl, n-C12:0) -> Phosphatidylglycerol (didodecanoyl, n-C12:0) + phosphate | cytosol | 3.1.3.27 | AAV28_RS18815 | -
PGSA140: Phosphatidylglycerol synthase (n-C14:0) | CDP-1,2-ditetradecanoylglycerol + Glycerol 3-phosphate -> CMP + H+ + Phosphatidylglycerophosphate (ditetradecanoyl, n-C14:0) | cytosol | 2.7.8.5 | AAV28_RS17140 or pgsA [AAV28_RS34410] | -
PGPP140: phosphatidylglycerol phosphate phosphatase (n-C14:0) | H2O + Phosphatidylglycerophosphate (ditetradecanoyl, n-C14:0) -> Phosphatidylglycerol (ditetradecanoyl, n-C14:0) + phosphate | cytosol | 3.1.3.27 | AAV28_RS18815 | -
PGSA141: Phosphatidylglycerol synthase (n-C14:1) | CDP-1,2-ditetradec-7-enoylglycerol + Glycerol 3-phosphate -> CMP + H+ + Phosphatidylglycerophosphate (ditetradec-7-enoyl, n-C14:1) | cytosol | 2.7.8.5 | AAV28_RS17140 or pgsA [AAV28_RS34410] | -
PGPP141: phosphatidylglycerol phosphate phosphatase (n-C14:1) | H2O + Phosphatidylglycerophosphate (ditetradec-7-enoyl, n-C14:1) -> Phosphatidylglycerol (ditetradec-7-enoyl, n-C14:1) + phosphate | cytosol | 3.1.3.27 | AAV28_RS18815 | -
PGSA160: Phosphatidylglycerol synthase (n-C16:0) | CDP-1,2-dihexadecanoylglycerol + Glycerol 3-phosphate -> CMP + H+ + Phosphatidylglycerophosphate (dihexadecanoyl, n-C16:0) | cytosol | 2.7.8.5 | pgsA [AAV28_RS34410] or AAV28_RS17140 | -
PGPP160: phosphatidylglycerol phosphate phosphatase (n-C16:0) | H2O + Phosphatidylglycerophosphate (dihexadecanoyl, n-C16:0) -> Phosphatidylglycerol (dihexadecanoyl, n-C16:0) + phosphate | cytosol | 3.1.3.27 | AAV28_RS18815 | -
PGSA161: Phosphatidylglycerol synthase (n-C16:1) | CDP-1,2-dihexadec-9-enoylglycerol + Glycerol 3-phosphate -> CMP + H+ + Phosphatidylglycerophosphate (dihexadec-9-enoyl, n-C16:1) | cytosol | 2.7.8.5 | AAV28_RS17140 or pgsA [AAV28_RS34410] | -
PGPP161: phosphatidylglycerol phosphate phosphatase (n-C16:1) | H2O + Phosphatidylglycerophosphate (dihexadec-9-enoyl, n-C16:1) -> Phosphatidylglycerol (dihexadec-9-enoyl, n-C16:1) + phosphate | cytosol | 3.1.3.27 | AAV28_RS18815 | -
PGSA181: Phosphatidylglycerol synthase (n-C18:1) | CDP-1,2-dioctadec-11-enoylglycerol + Glycerol 3-phosphate -> CMP + H+ + Phosphatidylglycerophosphate (dioctadec-11-enoyl, n-C18:1) | cytosol | 2.7.8.5 | pgsA [AAV28_RS34410] or AAV28_RS17140 | -
PGPP181: phosphatidylglycerol phosphate phosphatase (n-C18:1) | H2O + Phosphatidylglycerophosphate (dioctadec-11-enoyl, n-C18:1) -> Phosphatidylglycerol (dioctadec-11-enoyl, n-C18:1) + phosphate | cytosol | 3.1.3.27 | AAV28_RS18815 | -
PGSAAI15: anteisopentadecanoyl-CDPdiacylglycerolsn-glycerol-3-phosphate 3-phosphatidyltransferase | CDP-1,2-dianteisopentadecanoylglycerol (12-methyl-tetradecanoyl, anteiso-C15) + Glycerol 3-phosphate -> CMP + H+ + Phosphatidylglycerophosphate (12-methyl-tetradecanoyl, anteiso-C15) | cytosol | 2.7.8.5 | pgsA [AAV28_RS34410] or AAV28_RS17140 | -
PGPPAI15: anteisopentadecanoyl-Phosphatidylglycerophosphate phosphohydrolase | H2O + Phosphatidylglycerophosphate (12-methyl-tetradecanoyl, anteiso-C15) -> Phosphatidylglycerol (12-methyl-tetradecanoyl, anteiso-C15) + phosphate | cytosol | 3.1.3.27 | AAV28_RS18815 | -
PGSAI14: isotetradecanoyl-CDPdiacylglycerolsn-glycerol-3-phosphate 3-phosphatidyltransferase | CDP-1,2-diisotetradecanoylglycerol (12-methyl-tridecanoyl, iso-C14) + Glycerol 3-phosphate -> CMP + H+ + Phosphatidylglycerophosphate (12-methyltridecanoyl, iso-C14) | cytosol | 2.7.8.5 | pgsA [AAV28_RS34410] or AAV28_RS17140 | -
PGPPI14: isotetradecanoyl-Phosphatidylglycerophosphate phosphohydrolase | H2O + Phosphatidylglycerophosphate (12-methyltridecanoyl, iso-C14) -> Phosphatidylglycerol (12-methyltridecanoyl, iso-C14) + phosphate | cytosol | 3.1.3.27 | AAV28_RS18815 | -
PGSAI15: isopentadecanoyl-CDPdiacylglycerolsn-glycerol-3-phosphate 3-phosphatidyltransferase | CDP-1,2-diisopentadecanoylglycerol (13-methyl-tetradecanoyl, iso-C15) + Glycerol 3-phosphate -> CMP + H+ + Phosphatidylglycerophosphate (13-methyltetradecanoyl, iso-C15) | cytosol | 2.7.8.5 | pgsA [AAV28_RS34410] or AAV28_RS17140 | -
PGPPI15: isopentadecanoyl-Phosphatidylglycerophosphate phosphohydrolase | H2O + Phosphatidylglycerophosphate (13-methyltetradecanoyl, iso-C15) -> Phosphatidylglycerol (13-methyltetradecanoyl, iso-C15) + phosphate | cytosol | 3.1.3.27 | AAV28_RS18815 | -
PGSAI16: isohexadecanoyl-CDPdiacylglycerolsn-glycerol-3-phosphate 3-phosphatidyltransferase | CDP-1,2-diisohexadecanoylglycerol (14-methyl-pentadecanoyl, iso-C16) + Glycerol 3-phosphate -> CMP + H+ + Phosphatidylglycerophosphate (14-methylpentadecanoyl, iso-C16) | cytosol | 2.7.8.5 | AAV28_RS17140 or pgsA [AAV28_RS34410] | -